Organism: Shimia litoralis. Proteins placed by automatic annotation (unreviewed entries).

Sub-pathway: L-serine from 3-phospho-D-glycerate
Step 1 of 3: phosphoglycerate dehydrogenase (EC 1.1.1.95). Genes: FAP39_13725 (A0A4U7MY80)
  (2R)-3-phosphoglycerate + NAD(+) = 3-phosphooxypyruvate + NADH + H(+) [RHEA:12641]
Step 2 of 3: phosphoserine transaminase (EC 2.6.1.52). Genes: FAP39_13730 (A0A4U7MXU8)
  O-phospho-L-serine + 2-oxoglutarate = 3-phosphooxypyruvate + L-glutamate [RHEA:14329]
Step 3 of 3: phosphoserine phosphatase (EC 3.1.3.3). Genes: serB (FAP39_13735, A0A4U7MXI6)
  O-phospho-D-serine + H2O = D-serine + phosphate [RHEA:24873]
  O-phospho-L-serine + H2O = L-serine + phosphate [RHEA:21208]

Pathway: L-serine biosynthesis (amino-acid biosynthesis) in Shimia litoralis.
